Tetrahydrofolate interconversion in Bacillus manliponensis

Class: One-carbon metabolism. Proteins placed by automatic annotation (unreviewed entries).

Member: glycine hydroxymethyltransferase (EC 2.1.2.1). Genes: glyA (BAMA_01400, A0A073K4J2)
  (6R)-5,10-methylene-5,6,7,8-tetrahydrofolate + glycine + H2O = (6S)-5,6,7,8-tetrahydrofolate + L-serine [RHEA:15481]
Member: formate--tetrahydrofolate ligase (EC 6.3.4.3). Genes: fhs (BAMA_20025, A0A073K0M2)
  (6S)-5,6,7,8-tetrahydrofolate + formate + ATP = (6R)-10-formyltetrahydrofolate + ADP + phosphate [RHEA:20221]
Member: methenyltetrahydrofolate cyclohydrolase (EC 3.5.4.9); methylenetetrahydrofolate dehydrogenase (NADP(+)) (EC 1.5.1.5). Genes: folD (BAMA_10265, A0A073K3J1)
  (6R)-5,10-methenyltetrahydrofolate + H2O = (6R)-10-formyltetrahydrofolate + H(+) [RHEA:23700]
  (6R)-5,10-methylene-5,6,7,8-tetrahydrofolate + NADP(+) = (6R)-5,10-methenyltetrahydrofolate + NADPH [RHEA:22812]
Other members. Genes: BAMA_22365 (A0A073JX16)
